Cobalamine/B12 biosynthesis in Aquabacterium olei NBRC 110486

Genome GCF_003100395.1 (Betaproteobacteria); 9 of 24 orthologous groups present.

- CysG, Uroporphyrinogen-III C-methyltransferase (COG0007; EC 2.1.1.107): DEH84_RS06450 (WP_109035831.1, 275 aa)
  uroporphyrinogen III + 2 S-adenosyl-L-methionine = precorrin-2 + 2 S-adenosyl-L-homocysteine + H(+)
- CobB, Cobyrinic acid a,c-diamide synthase (COG1797; EC 6.3.5.9;EC6.3.5.11): DEH84_RS12560 (WP_245932581.1, 438 aa)
  hydrogenobyrinate + 2 L-glutamine + 2 ATP + 2 H2O = hydrogenobyrinate a,c-diamide + 2 L-glutamate + 2 ADP + 2 phosphate + 2 H(+); cob(II)yrinate + 2 L-glutamine + 2 ATP + 2 H2O = cob(II)yrinate a,c diamide + 2 L-glutamate + 2 ADP + 2 phosphate + 2 H(+)
- BtuR, ATP:corrinoid adenosyltransferase (COG2109; EC 2.5.1.17): DEH84_RS12555 (WP_109037151.1, 189 aa)
  (1) 2 cob(II)alamin + reduced [electron-transfer flavoprotein] + 2 ATP = 2 adenosylcob(III)alamin + 2 triphosphate + oxidized [electron-transfer flavoprotein] + 3 H(+). (2) 2 cob(II)yrinate a,c diamide + reduced [electron-transfer flavoprotein] + 2 ATP = 2 adenosylcob(III)yrinate a,c-diamide + 2 triphosphate + oxidized [electron-transfer flavoprotein] + 3 H(+)
- CobQ, Cobyric acid synthase (COG1492; EC 6.3.5.10): DEH84_RS12540 (WP_109037149.1, 495 aa)
  adenosylcob(III)yrinate a,c-diamide + 4 L-glutamine + 4 ATP + 4 H2O = adenosylcob(III)yrate + 4 L-glutamate + 4 ADP + 4 phosphate + 4 H(+)
- CbiB, Cobalamin biosynthesis protein CobD/CbiB (COG1270; EC 6.3.1.10): DEH84_RS12550 (WP_109038380.1, 323 aa), DEH84_RS13345 (WP_109037294.1, 332 aa)
  (1) (R)-1-aminopropan-2-yl phosphate + adenosylcob(III)yrate + ATP = adenosylcob(III)inamide phosphate + ADP + phosphate + H(+). (2) (R)-1-aminopropan-2-ol + adenosylcob(III)yrate + ATP = adenosylcob(III)inamide + ADP + phosphate + H(+)
- CobU, Adenosyl cobinamide kinase/adenosyl cobinamide phosphate guanylyltransferase (COG2087; EC 2.7.7.62;EC 2.7.1.156): DEH84_RS12580 (WP_109037155.1, 185 aa)
  adenosylcob(III)inamide phosphate + GTP + H(+) = adenosylcob(III)inamide-GDP + diphosphate; (1) adenosylcob(III)inamide + GTP = adenosylcob(III)inamide phosphate + GDP + H(+). (2) adenosylcob(III)inamide + ATP = adenosylcob(III)inamide phosphate + ADP + H(+)
- CobS, Cobalamin synthase CobS (adenosylcobinamide-GDP ribazoletransferase) (COG0368; EC 2.7.8.26): DEH84_RS12530 (WP_109037147.1, 289 aa)
  (1) alpha-ribazole + adenosylcob(III)inamide-GDP = adenosylcob(III)alamin + GMP + H(+). (2) alpha-ribazole 5'-phosphate + adenosylcob(III)inamide-GDP = adenosylcob(III)alamin 5'-phosphate + GMP + H(+)
- SirB, Sirohydrochlorin ferrochelatase (COG2138; EC 4.99.1.3): DEH84_RS11720 (WP_109037015.1, 138 aa)
  (1) Co-sirohydrochlorin + 2 H(+) = sirohydrochlorin + Co(2+). (2) Co-precorrin-2 + 3 H(+) = precorrin-2 + Co(2+)
- CobT, NaMN:DMB phosphoribosyltransferase (COG2038; EC 2.4.2.21): DEH84_RS12535 (WP_109037148.1, 352 aa)
  5,6-dimethylbenzimidazole + nicotinate beta-D-ribonucleotide = alpha-ribazole 5'-phosphate + nicotinate + H(+)
Not found in this genome: CobF (COG2243), CobJ (COG1010), CobM (COG2875), CobK (COG2099), CobL (COG2241), CobL (COG2242), CobH (COG2082), CobN (COG1429), CobT2 (COG4547), PduO (COG2096), CobY (COG2266), CbiK (COG4822), CbiG (COG2073), CbiD (COG1903), CbiZ (COG1865)
